Pathway: ABC transporters - Agrobacterium vitis VAT03-9
KEGG pathway avv02010
Organism: Agrobacterium vitis VAT03-9 (Prokaryotes > Bacteria > Alphaproteobacteria > Agrobacterium)
Projected from a reference pathway through KEGG orthologs, so not all of it need apply to this organism.
Class: Environmental Information Processing > Membrane transport

The ATP-binding cassette (ABC) transporters form one of the largest known protein families, and are widespread in bacteria, archaea, and eukaryotes. They couple ATP hydrolysis to active transport of a wide variety of substrates such as ions, sugars, lipids, sterols, peptides, proteins, and drugs. The structure of a prokaryotic ABC transporter usually consists of three components; typically two integral membrane proteins each having six transmembrane segments, two peripheral proteins that bind and hydrolyze ATP, and a periplasmic (or lipoprotein) substrate-binding protein. Many of the genes for the three components form operons as in fact observed in many bacterial and archaeal genomes. On the other hand, in a typical eukaryotic ABC transporter, the membrane spanning protein and the ATP-binding protein are fused, forming a multi-domain protein with the membrane-spanning domain (MSD) and the nucleotide-binding domain (NBD).

[Interactions and regulation (reference wiring, genes placed by orthology)]
* Sulfate/Thiosulfate is linked to the complex of cysA + RvVAT039_37750 [cysW] + RvVAT039_37760 [cysU] (relation type not given).
* Orthophosphate is linked to the complex of pstB_1/pstB_2 + pstA/RvVAT039_20490 [pstA] + pstC_1/pstC_2 + pstS/RvVAT039_20510 [pstS] (relation type not given).
* Nitrate/Nitrite/Cyanate is linked to the complex of nrtC_1 + nrtB + ntrA (relation type not given).
* Orthophosphoric monoester is linked to the complex of phnC + phoT/RvVAT039_18830 [phnE] + RvVAT039_18820 [phnD] (relation type not given).
* Capsular polysaccharide is linked to the complex of rkpS + wcbD/RvVAT039_21550 [kpsE] (relation type not given).
* Taurine is linked to the complex of tauB + ssiC + RvVAT039_pl03770 [tauA] (relation type not given).
* Alkanesulfonate is linked to the complex of ssuB1 group (ssuB1, ssuB, RvVAT039_06860 [ssuB], RvVAT039_34890 [ssuB], RvVAT039_pl04280 [ssuB]) + RvVAT039_06870 [ssuC] group (RvVAT039_06870 [ssuC], RvVAT039_34880 [ssuC], RvVAT039_38400 [ssuC], RvVAT039_pl04050 [ssuC], RvVAT039_pl04060 [ssuC], RvVAT039_pl04270 [ssuC]) + RvVAT039_06850 [ssuA] group (RvVAT039_06850 [ssuA], RvVAT039_34900 [ssuA], RvVAT039_38410 [ssuA], RvVAT039_38420 [ssuA], RvVAT039_pl04070 [ssuA], RvVAT039_pl04260 [ssuA]) (relation type not given).
* Octopine/Nopaline is linked to the complex of RvVAT039_pl01120 [occP]/RvVAT039_pl08550 [occP] + nocQ/RvVAT039_pl01100 [occQ] + RvVAT039_pl01090 [occM]/RvVAT039_pl04420 [occM]/RvVAT039_pl08570 [occM] + nocT/RvVAT039_pl01110 [occT] (relation type not given).
* Spermidine/Putrescine is linked to the complex of potA group (potA, RvVAT039_36820 [potA], RvVAT039_41510 [potA], RvVAT039_pl10940 [potA]) + RvVAT039_pl10930 [potB]/RvVAT039_36810 [potB]/RvVAT039_pl10900 [potB] + potC group (potC, RvVAT039_pl10890 [potC], RvVAT039_pl10920 [potC], RvVAT039_36800 [potC]) + RvVAT039_pl10950 [potD]/RvVAT039_36830 [potD]/RvVAT039_pl10880 [potD] (relation type not given).
* Thiamine is linked to the complex of thiQ + thiP + thiB (relation type not given).
* Fe3+ is linked to the complex of fbpC + RvVAT039_43100 [afuB] + RvVAT039_42880 [afuA]/RvVAT039_43110 [afuA] (relation type not given).
* Molybdate is linked to the complex of modC + modB + modA (relation type not given).
* L-Cystine is linked to the complex of RvVAT039_pl04310 [tcyC] + RvVAT039_pl04300 [tcyB] + RvVAT039_pl04290 [tcyA] (relation type not given).
* L-Amino acid is linked to the complex of RvVAT039_00520 [aapP] + RvVAT039_00510 [aapM] + RvVAT039_00500 [aapQ] + RvVAT039_00490 [aapJ] (relation type not given).
* Lipoprotein is linked to the complex of lolD + RvVAT039_29000 [lolC_E_F] (relation type not given).
* Putrescine is linked to the complex of RvVAT039_22440 [potI] + potG + potF + potB (relation type not given).
* Lipopolysaccharide is linked to the complex of RvVAT039_19850 [lptB] + RvVAT039_27670 [lptG] + RvVAT039_27680 [lptF] (relation type not given).
* Heme is linked to the complex of ccmA + ccmB + ccmC (relation type not given).
* Maltose/Maltodextrin is linked to malK group (malK, ugpC, msmX, RvVAT039_08740 [malK], RvVAT039_39370 [malK], RvVAT039_40890 [malK], RvVAT039_pl05220 [malK], RvVAT039_40710 [malK], RvVAT039_33630 [msmX], RvVAT039_37210 [msmX], RvVAT039_37840 [msmX], RvVAT039_40440 [msmX], RvVAT039_pl05360 [msmX]) (relation type not given).
* Betaine/Choline/L-Proline is linked to the complex of RvVAT039_00700 [proV]/RvVAT039_06500 [proV]/RvVAT039_pl04510 [proV] + RvVAT039_00690 [proW] group (RvVAT039_00690 [proW], RvVAT039_06490 [proW], RvVAT039_pl04490 [proW], RvVAT039_pl04500 [proW]) + RvVAT039_00680 [proX]/RvVAT039_06480 [proX]/RvVAT039_pl04520 [proX] (relation type not given).
* Betaine/Choline/L-Proline is linked to the complex of RvVAT039_20560 [opuA] + RvVAT039_20570 [opuBD]/RvVAT039_20580 [opuBD] + RvVAT039_20590 [opuC] (relation type not given).
* Galactose oligosaccharide/Cyclomaltodextrin/Maltodextrin is linked to malK group (relation type not given).
* Hydroxyproline is linked to the complex of RvVAT039_pl07900 [lhpP]/RvVAT039_pl07970 [lhpP]/RvVAT039_pl08000 [lhpP] + RvVAT039_pl08010 [lhpM] + RvVAT039_pl08030 [lhpO] + RvVAT039_pl08020 [lhpN] (relation type not given).
* L-Lysine/L-Arginine/L-Ornithine is linked to RvVAT039_pl08560 [putative lysine/arginine/ornithine/histidine/octopine transport system permease protein] (relation type not given).
* L-Valine/L-Leucine/L-Isoleucine is linked to the complex of RvVAT039_08220 [livF] group (RvVAT039_08220 [livF], RvVAT039_35680 [livF], RvVAT039_38240 [livF], RvVAT039_pl00600 [livF], RvVAT039_pl03750 [livF], RvVAT039_pl06100 [livF]) + livG group (livG, RvVAT039_08230 [livG], RvVAT039_35640 [livG], RvVAT039_pl00610 [livG], RvVAT039_pl03700 [livG], RvVAT039_pl06110 [livG]) + RvVAT039_08240 [livM] group (RvVAT039_08240 [livM], RvVAT039_35660 [livM], RvVAT039_38220 [livM], RvVAT039_pl00580 [livM], RvVAT039_pl03720 [livM], RvVAT039_pl06120 [livM]) + livH group (livH, RvVAT039_35650 [livH], RvVAT039_38210 [livH], RvVAT039_pl00590 [livH], RvVAT039_pl03710 [livH], RvVAT039_pl06130 [livH]) + braC group (braC, livK, RvVAT039_33810 [livK], RvVAT039_35670 [livK], RvVAT039_38200 [livK], RvVAT039_pl00620 [livK], RvVAT039_pl03730 [livK], RvVAT039_pl03740 [livK], RvVAT039_pl06090 [livK]) (relation type not given).
* Melibiose/Raffinose/Isomaltotriose is linked to the complex of ugpC group (ugpC, msmX, RvVAT039_33630 [msmX], RvVAT039_37210 [msmX], RvVAT039_37840 [msmX], RvVAT039_40440 [msmX], RvVAT039_pl05360 [msmX]) + RvVAT039_35580 [msmF] (relation type not given).
* Lactose/L-Arabinose is linked to RvVAT039_35600 [lacK] (relation type not given).
* Mannitol/D-Sorbitol is linked to the complex of malK group + RvVAT039_08730 [smoG] + smoF + smoE (relation type not given).
* D-Methionine is linked to the complex of metN/metN2 + metI2/RvVAT039_pl04340 [metI] + RvVAT039_pl04320 [metQ]/RvVAT039_pl04350 [metQ] (relation type not given).
* Urea is linked to the complex of RvVAT039_08040 [urtE] + RvVAT039_08050 [urtD] + RvVAT039_08060 [urtC] + RvVAT039_08070 [urtB] + RvVAT039_08080 [urtA] (relation type not given).
* Sucrose/Maltose/alpha,alpha-Trehalose is linked to the complex of RvVAT039_22110 [aglE]/RvVAT039_35570 [aglE] + aglK group (aglK, ugpC, msmX, RvVAT039_33630 [msmX], RvVAT039_37210 [msmX], RvVAT039_37840 [msmX], RvVAT039_40440 [msmX], RvVAT039_pl05360 [msmX]) + RvVAT039_22130 [aglG]/RvVAT039_35590 [aglG] + RvVAT039_22120 [aglF] (relation type not given).
* Digalacturonate is linked to the complex of ugpE_3 + RvVAT039_40900 [aguF] + RvVAT039_40850 [aguE] (relation type not given).
* Oligopeptide is linked to the complex of oppD + oppD/RvVAT039_36900 [oppD]/RvVAT039_pl01200 [oppD] + RvVAT039_26600 [oppC] + RvVAT039_26610 [oppB] + oppA (relation type not given).
* Dipeptide/Heme/5-Aminolevulinate is linked to the complex of RvVAT039_36890 [dppC] + RvVAT039_pl09650 [dppB] (relation type not given).
* alpha,alpha-Trehalose/Maltose is linked to RvVAT039_08740 [malK] group (malK, RvVAT039_08740 [malK], RvVAT039_39370 [malK], RvVAT039_40890 [malK], RvVAT039_pl05220 [malK], RvVAT039_40710 [malK]) (relation type not given).
* Glutathione is linked to the complex of RvVAT039_pl05140 [gsiA] + RvVAT039_pl05110 [gsiD] + RvVAT039_pl05120 [gsiC]/RvVAT039_pl08050 [gsiC] + RvVAT039_pl05130 [gsiB] (relation type not given).
* Nickel(2+) is linked to the complex of nikE + nikD + nikC/RvVAT039_pl01190 [nikC] + RvVAT039_pl01900 [nikB] + RvVAT039_pl01890 [nikA] (relation type not given).
* Cellobiose is linked to ugpC group (relation type not given).
* alpha-1,5-L-Arabinobiose/alpha-1,5-L-Arabinotriose/alpha-1,5-L-Arabinotetraose is linked to ugpC group (relation type not given).
* Chitobiose is linked to ugpC group (relation type not given).
* Phospholipid is linked to the complex of RvVAT039_30160 [mlaF] + RvVAT039_30150 [mlaE] + RvVAT039_30170 [mlaD] (relation type not given).
* Fe(III)hydroxamate is linked to the complex of RvVAT039_09310 [fhuD] + RvVAT039_09300 [fhuB] + RvVAT039_09320 [fhuC] (relation type not given).
* D-Glucose/D-Mannose is linked to the complex of ugpC group + RvVAT039_33620 [gtsC] + RvVAT039_33610 [gtsB] + RvVAT039_33600 [gtsA] (relation type not given).
* Adenosine/Inosine/Uridine is linked to the complex of RvVAT039_18650 [bmpA] group (RvVAT039_18650 [bmpA], RvVAT039_32270 [bmpA], RvVAT039_36700 [bmpA], RvVAT039_40010 [bmpA], RvVAT039_37990 [bmpA]) + RvVAT039_18680 [nupC] group (RvVAT039_18680 [nupC], RvVAT039_32260 [nupC], RvVAT039_36740 [nupC], RvVAT039_37960 [nupC], RvVAT039_39990 [nupC]) + RvVAT039_18660 [nupA] group (RvVAT039_18660 [nupA], RvVAT039_32240 [nupA], RvVAT039_36720 [nupA], RvVAT039_37980 [nupA], RvVAT039_39950 [nupA]) + RvVAT039_18670 [nupB] group (RvVAT039_18670 [nupB], RvVAT039_32250 [nupB], RvVAT039_36730 [nupB], RvVAT039_37970 [nupB], RvVAT039_40000 [nupB]) (relation type not given).
* Zinc cation is linked to the complex of znuC + znuB + znuA (relation type not given).
* D-Xylose is linked to the complex of RvVAT039_25160 [xylG]/RvVAT039_pl00090 [xylG] + xylH/RvVAT039_pl00080 [xylH] + RvVAT039_25180 [xylF]/RvVAT039_pl00100 [xylF] (relation type not given).
* AI-2/D-Ribose/D-Xylose is linked to the complex of rbsA group (rbsA, RvVAT039_34750 [rbsA], RvVAT039_35550 [rbsA], RvVAT039_35820 [rbsA], RvVAT039_36990 [rbsA], RvVAT039_37320 [rbsA], RvVAT039_42780 [rbsA], RvVAT039_pl00860 [rbsA], RvVAT039_pl05440 [rbsA]) + rbsC group (rbsC, RvVAT039_34740 [rbsC], RvVAT039_35830 [rbsC], RvVAT039_35840 [rbsC], RvVAT039_37010 [rbsC], RvVAT039_37310 [rbsC], RvVAT039_pl00870 [rbsC], RvVAT039_42760 [rbsC]) + rbsB group (rbsB, RvVAT039_34730 [rbsB], RvVAT039_35810 [rbsB], RvVAT039_37000 [rbsB], RvVAT039_37300 [rbsB], RvVAT039_pl00850 [rbsB], RvVAT039_pl05430 [rbsB], RvVAT039_42790 [rbsB], RvVAT039_pl08760 [rbsB]) (relation type not given).
* D-Galactofuranose is linked to the complex of RvVAT039_34780 [ytfQ] + RvVAT039_34790 [ytfR] + RvVAT039_34800 [ytfT]/RvVAT039_34810 [ytfT] (relation type not given).
* Biotin is linked to the complex of bioN + RvVAT039_23660 [bioM] + RvVAT039_05210 [bioY]/RvVAT039_23640 [bioY]/RvVAT039_pl12920 [bioY] (relation type not given).
* D-Fructose is linked to the complex of frcA + frcC + RvVAT039_12610 [frcB] (relation type not given).
* D-Rhamnose is linked to the complex of rbsA1 + RvVAT039_43690 [rhaQ] + rbsC_1/RvVAT039_43680 [rhaP] + RvVAT039_43660 [rhaS] (relation type not given).
* Biotin is linked to RvVAT039_05210 [bioY]/RvVAT039_23640 [bioY]/RvVAT039_pl12920 [bioY] (relation type not given).
* sn-Glycerol 3-phosphate is linked to the complex of ugpC/ugpC2 + ugpE/ugpE_2 + ugpA_2/ugpA + ugpA_1/ugpB (relation type not given).
* Inositol 1-phosphate is linked to the complex of RvVAT039_36550 [inoK] + RvVAT039_36540 [inoG] + RvVAT039_36530 [inoF] + RvVAT039_36520 [inoE] (relation type not given).
* Glycerol is linked to the complex of RvVAT039_17430 [glpS] + RvVAT039_17460 [glpQ] + RvVAT039_17450 [glpP] + RvVAT039_17480 [glpV]/RvVAT039_pl05510 [glpV] + RvVAT039_17440 [glpT] (relation type not given).

[Genes]
* RvVAT039_37770: sulfate transporter subunit [K23163]
* RvVAT039_37760: sulfate ABC transporter permease [K02046]
* RvVAT039_37750: sulfate ABC transporter permease [K02047]
* cysA (RvVAT039_37740): sulfate/thiosulfate import ATP-binding protein CysA [K02045; EC 7.3.2.3]
* ntrA (RvVAT039_41990): nitrate ABC transporter substrate-binding protein [K15576]
* nrtB (RvVAT039_41980): nitrate ABC transporter, permease protein [K15577]
* nrtC_1 (RvVAT039_41970): nitrate ABC transporter ATP-binding protein [K15578; EC 7.3.2.4]
* RvVAT039_pl03770: taurine ABC transporter substrate-binding protein [K15551]
* ssiC (RvVAT039_pl03790): taurine ABC transporter permease [K15552]
* tauB (RvVAT039_pl03780): Taurine import ATP-binding protein TauB [K10831; EC 7.6.2.7]
* RvVAT039_06850: ABC transporter substrate-binding protein [K15553]
* RvVAT039_34900: ABC transporter substrate-binding protein [K15553]
* RvVAT039_38410: ABC transporter substrate-binding protein [K15553]
* RvVAT039_38420: ABC transporter substrate-binding protein [K15553]
* RvVAT039_pl04070: ABC transporter [K15553]
* RvVAT039_pl04260: ABC transporter substrate-binding protein [K15553]
* RvVAT039_06870: ABC transporter permease [K15554]
* RvVAT039_34880: ABC transporter permease [K15554]
* RvVAT039_38400: sulfonate ABC transporter [K15554]
* RvVAT039_pl04050: hypothetical protein [K15554]
* RvVAT039_pl04060: hypothetical protein [K15554]
* RvVAT039_pl04270: ABC transporter permease [K15554]
* RvVAT039_06860: ABC transporter ATP-binding protein [K15555; EC 7.6.2.14]
* RvVAT039_34890: ABC transporter ATP-binding protein [K15555; EC 7.6.2.14]
* ssuB1 (RvVAT039_38390): aliphatic sulfonates import ATP-binding protein SsuB 1 [K15555; EC 7.6.2.14]
* ssuB (RvVAT039_pl04080): sulfonate ABC transporter ATP-binding protein [K15555; EC 7.6.2.14]
* RvVAT039_pl04280: nitrate/sulfonate/bicarbonate ABC transporter ATP-binding protein [K15555; EC 7.6.2.14]
* modA (RvVAT039_23320): molybdate ABC transporter substrate-binding protein [K02020]
* modB (RvVAT039_23330): molybdate ABC transporter permease [K02018]
* modC (RvVAT039_23340): molybdenum import ATP-binding protein ModC [K02017; EC 7.3.2.5]
* RvVAT039_42880: iron ABC transporter [K02012]
* RvVAT039_43110: iron ABC transporter substrate-binding protein [K02012]
* RvVAT039_43100: iron ABC transporter permease [K02011]
* fbpC (RvVAT039_43090): Fe(3+) ions import ATP-binding protein FbpC [K02010; EC 7.2.2.7]
* thiB (RvVAT039_15570): thiamine transporter substrate binding subunit [K02064]
* thiP (RvVAT039_15580): thiamine/thiamine pyrophosphate ABC transporter permease ThiP [K02063]
* thiQ (RvVAT039_15590): thiamine import ATP-binding protein ThiQ [K02062; EC 7.6.2.15]
* RvVAT039_pl10950: hypothetical protein [K11069]
* RvVAT039_36830: putrescine-binding periplasmic protein [K11069]
* RvVAT039_pl10880: putrescine-binding periplasmic protein [K11069]
* potC (RvVAT039_41540): spermidine/putrescine ABC transporter permease [K11070]
* RvVAT039_pl10890: ABC transporter permease [K11070]
* RvVAT039_pl10920: peptide ABC transporter permease [K11070]
* RvVAT039_36800: spermidine/putrescine ABC transporter permease [K11070]
* RvVAT039_pl10930: putrescine ABC transporter permease [K11071]
* RvVAT039_36810: hypothetical protein [K11071]
* RvVAT039_pl10900: ABC transporter permease [K11071]
* RvVAT039_36820: polyamine-transporting ATPase [K11072; EC 7.6.2.11]
* RvVAT039_41510: spermidine/putrescine ABC transporter ATP-binding protein [K11072; EC 7.6.2.11]
* potA (RvVAT039_pl10870): spermidine/putrescine import ATP-binding protein PotA [K11072; EC 7.6.2.11]
* RvVAT039_pl10940: ABC transporter ATP-binding protein [K11072; EC 7.6.2.11]
* potF (RvVAT039_22410): putrescine-binding periplasmic protein [K11073]
* RvVAT039_22440: putrescine ABC transporter permease PotI [K11074]
* potB (RvVAT039_22430): putrescine/spermidine ABC transporter permease [K11075]
* potG (RvVAT039_22420): polyamine-transporting ATPase [K11076; EC 7.6.2.16]
* RvVAT039_00680: ABC transporter substrate-binding protein [K02002]
* RvVAT039_06480: glycine/betaine ABC transporter substrate-binding protein [K02002]
* RvVAT039_pl04520: glycine/betaine ABC transporter [K02002]
* RvVAT039_00690: ABC transporter permease [K02001]
* RvVAT039_06490: choline ABC transporter permease subunit [K02001]
* RvVAT039_pl04490: ABC transporter permease [K02001]
* RvVAT039_pl04500: ABC transporter permease [K02001]
* RvVAT039_00700: proline/glycine betaine ABC transporter ATP-binding protein [K02000; EC 7.6.2.9]
* RvVAT039_06500: choline ABC transporter ATP-binding protein [K02000; EC 7.6.2.9]
* RvVAT039_pl04510: ABC transporter permease [K02000; EC 7.6.2.9]
* RvVAT039_20590: putative amino acid ABC transporter, substrate binding protein [K05845]
* RvVAT039_20570: glycine/betaine ABC transporter permease [K05846]
* RvVAT039_20580: ABC transporter permease [K05846]
* RvVAT039_20560: proline/glycine betaine ABC transporter ATP-binding protein [K05847; EC 7.6.2.9]
* RvVAT039_08740: sugar ABC transporter ATP-binding protein [K10111; EC 7.5.2.-]
* RvVAT039_39370: ABC transporter ATP-binding protein [K10111; EC 7.5.2.-]
* RvVAT039_40890: ABC transporter [K10111; EC 7.5.2.-]
* malK (RvVAT039_43450): sugar ABC transporter ATP-binding protein [K10111; EC 7.5.2.-]
* RvVAT039_pl05220: sugar ABC transporter ATP-binding protein [K10111; EC 7.5.2.-]
* RvVAT039_40710: ABC transporter ATP-binding protein [K10111; EC 7.5.2.-]
* RvVAT039_33630: ABC transporter permease [K10112; EC 7.5.2.-]
* RvVAT039_37210: glycerol-3-phosphate ABC transporter ATP-binding protein [K10112; EC 7.5.2.-]
* RvVAT039_37840: ABC transporter ATP-binding protein [K10112; EC 7.5.2.-]
* RvVAT039_40440: ABC transporter ATP-binding protein [K10112; EC 7.5.2.-]
* ugpC (RvVAT039_pl01750): sn-glycerol-3-phosphate import ATP-binding protein UgpC [K10112; EC 7.5.2.-]
* msmX (RvVAT039_pl05270): ABC transporter ATP-binding protein [K10112; EC 7.5.2.-]
* RvVAT039_pl05360: ABC transporter ATP-binding protein [K10112; EC 7.5.2.-]
* RvVAT039_35580: ABC transporter permease [K10118]
* RvVAT039_35600: sugar ABC transporter ATP-binding protein [K10191]
* smoE (RvVAT039_08710): sugar ABC transporter substrate-binding protein [K10227]
* smoF (RvVAT039_08720): sugar ABC transporter permease [K10228]
* RvVAT039_08730: mannitol ABC transporter permease [K10229]
* RvVAT039_22110: alpha-glucoside ABC transporter substrate-binding protein [K10232]
* RvVAT039_35570: hypothetical protein [K10232]
* RvVAT039_22120: alpha-glucoside ABC transporter permease [K10233]
* RvVAT039_22130: alpha-glucoside ABC transporter permease [K10234]
* RvVAT039_35590: sugar ABC transporter permease [K10234]
* aglK (RvVAT039_22150): alpha-glucoside transport ATP-binding protein AglK [K10235]
* RvVAT039_40850: ABC transporter substrate-binding protein [K17241]
* RvVAT039_40900: sugar ABC transporter permease [K17242]
* ugpE_3 (RvVAT039_40910): sn-glycerol-3-phosphate transport system permease protein UgpE [K17243]
* chvE (RvVAT039_11740): multiple sugar-binding periplasmic receptor ChvE [K10546]
* gguB (RvVAT039_11760): ABC transporter permease [K10547]
* gguA (RvVAT039_11750): xylose ABC transporter ATP-binding protein [K10548; EC 7.5.2.-]
* RvVAT039_30170: organic solvent ABC transporter substrate-binding protein [K02067]
* RvVAT039_30150: toluene ABC transporter permease [K02066]
* RvVAT039_30160: ABC transporter ATP-binding protein [K02065]
* RvVAT039_18650: BMP family ABC transporter substrate-binding protein [K07335]
* RvVAT039_32270: BMP family ABC transporter substrate-binding protein [K07335]
* RvVAT039_36700: ABC transporter substrate-binding protein [K07335]
* RvVAT039_40010: BMP family ABC transporter substrate-binding protein [K07335]
* RvVAT039_37990: BMP family ABC transporter substrate-binding protein [K07335]
* RvVAT039_18670: ABC transporter permease [K23535]
* RvVAT039_32250: ABC transporter permease [K23535]
* RvVAT039_36730: ABC transporter permease [K23535]
* RvVAT039_37970: ABC transporter permease [K23535]
* RvVAT039_40000: sugar ABC transporter permease [K23535]
* RvVAT039_18680: ABC transporter permease [K23536]
* RvVAT039_32260: ABC transporter permease [K23536]
* RvVAT039_36740: ABC transporter permease [K23536]
* RvVAT039_37960: ABC transporter permease [K23536]
* RvVAT039_39990: ABC transporter permease [K23536]
* RvVAT039_18660: heme ABC transporter ATP-binding protein [K23537]
* RvVAT039_32240: ABC transporter ATP-binding protein [K23537]
* RvVAT039_36720: ABC transporter ATP-binding protein [K23537]
* RvVAT039_37980: ABC transporter [K23537]
* RvVAT039_39950: ABC transporter ATP-binding protein [K23537]
* RvVAT039_33600: ABC transporter substrate-binding protein [K17315]
* RvVAT039_33610: sugar ABC transporter permease [K17316]
* RvVAT039_33620: ABC transporter permease [K17317]
* RvVAT039_34730: sugar ABC transporter substrate-binding protein [K10439]
* rbsB (RvVAT039_35530): LacI family transcriptional regulator [K10439]
* RvVAT039_35810: ABC transporter substrate-binding protein [K10439]
* RvVAT039_37000: sugar ABC transporter substrate-binding protein [K10439]
* RvVAT039_37300: ribose ABC transporter substrate-binding protein [K10439]
* RvVAT039_pl00850: ABC transporter permease [K10439]
* RvVAT039_pl05430: LacI family transcriptional regulator [K10439]
* RvVAT039_42790: ribose ABC superfamily ATP-binding protein [K10439]
* RvVAT039_pl08760: hypothetical protein [K10439]
* RvVAT039_34740: sugar ABC transporter permease [K10440]
* rbsC (RvVAT039_35540): sugar ABC transporter permease [K10440]
* RvVAT039_35830: ABC transporter permease [K10440]
* RvVAT039_35840: ribose ABC transporter permease [K10440]
* RvVAT039_37010: ABC transporter permease [K10440]
* RvVAT039_37310: monosaccharide-transporting ATPase [K10440]
* RvVAT039_pl00870: sugar ABC transporter permease [K10440]
* RvVAT039_42760: ribose ABC transporter permease [K10440]
* RvVAT039_34750: sugar ABC transporter ATP-binding protein [K10441; EC 7.5.2.7]
* RvVAT039_35550: putative ribose/galactose/methyl galactoside import ATP-binding protein 1 [K10441; EC 7.5.2.7]
* RvVAT039_35820: sugar ABC transporter [K10441; EC 7.5.2.7]
* RvVAT039_36990: sugar ABC transporter [K10441; EC 7.5.2.7]
* RvVAT039_37320: ABC transporter ATP-binding protein [K10441; EC 7.5.2.7]
* RvVAT039_42780: putative ribose/galactose/methyl galactoside import ATP-binding protein 1 [K10441; EC 7.5.2.7]
* RvVAT039_pl00860: ABC transporter permease [K10441; EC 7.5.2.7]
* RvVAT039_pl05440: ABC transporter [K10441; EC 7.5.2.7]
* rbsA (RvVAT039_pl08780): ribose import ATP-binding protein RbsA [K10441; EC 7.5.2.7]
* RvVAT039_34780: ribose ABC transporter substrate-binding protein [K23508]
* RvVAT039_34800: monosaccharide-transporting ATPase [K23509]
* RvVAT039_34810: sugar ABC transporter permease YjfF [K23509]
* RvVAT039_34790: ABC transporter ATP-binding protein [K10820; EC 7.5.2.9]
* RvVAT039_25180: D-xylose ABC transporter substrate-binding protein [K10543]
* RvVAT039_pl00100: ABC transporter substrate-binding protein [K10543]
* xylH (RvVAT039_25170): sugar ABC transporter permease [K10544]
* RvVAT039_pl00080: ABC transporter permease [K10544]
* RvVAT039_25160: sugar ABC transporter ATP-binding protein [K10545; EC 7.5.2.10]
* RvVAT039_pl00090: ABC transporter ATP-binding protein [K10545; EC 7.5.2.10]
* RvVAT039_12610: sugar ABC transporter [K10552]
* frcC (RvVAT039_12620): ABC transporter permease [K10553]
* frcA (RvVAT039_12630): sugar ABC transporter ATP-binding protein [K10554]
* RvVAT039_43660: sugar ABC transporter substrate-binding protein [K10559]
* RvVAT039_43680: ABC transporter permease [K10560]
* rbsC_1 (RvVAT039_pl07160): ribose import permease protein RbsC [K10560]
* RvVAT039_43690: ABC transporter permease [K10561]
* rbsA1 (RvVAT039_43670): ribose import ATP-binding protein RbsA 1 [K10562; EC 7.5.2.-]
* RvVAT039_36520: sugar ABC transporter substrate-binding protein [K17237]
* RvVAT039_36530: sugar ABC transporter permease [K17238]
* RvVAT039_36540: ABC transporter permease [K17239]
* RvVAT039_36550: ABC transporter ATP-binding protein [K17240]
* RvVAT039_17480: ABC transporter substrate-binding protein [K17321]
* RvVAT039_pl05510: ABC transporter substrate-binding protein [K17321]
* RvVAT039_17450: ABC transporter permease [K17322]
* RvVAT039_17460: sugar ABC transporter permease [K17323]
* RvVAT039_17430: ABC transporter ATP-binding protein [K17324]
* RvVAT039_17440: ABC transporter ATP-binding protein [K17325]
* ugpA_1 (RvVAT039_19420): ABC transporter substrate-binding protein [K05813]
* ugpB (RvVAT039_38710): sn-glycerol 3-phosphate ABC transporter substrate-binding protein [K05813]
* ugpA_2 (RvVAT039_19430): glycerol-3-phosphate transporter permease [K05814]
* ugpA (RvVAT039_38700): glycerol-3-phosphate transporter permease [K05814]
* ugpE (RvVAT039_19440): sn-glycerol-3-phosphate transport system permease protein UgpE [K05815]
* ugpE_2 (RvVAT039_38690): sn-glycerol-3-phosphate transport system permease protein UgpE [K05815]
* ugpC (RvVAT039_19450): sn-glycerol-3-phosphate import ATP-binding protein UgpC [K05816; EC 7.6.2.10]
* ugpC2 (RvVAT039_38680): sn-glycerol-3-phosphate import ATP-binding protein UgpC 2 [K05816; EC 7.6.2.10]
* pstS (RvVAT039_03060): phosphate-binding protein PstS [K02040]
* RvVAT039_20510: phosphate ABC transporter substrate-binding protein [K02040]
* pstC_1 (RvVAT039_03050): phosphate transport system permease protein [K02037]
* pstC_2 (RvVAT039_20500): phosphate transport system permease protein [K02037]
* pstA (RvVAT039_03040): phosphate transport system permease protein PstA [K02038]
* RvVAT039_20490: phosphate transport system permease protein PstA [K02038]
* pstB_1 (RvVAT039_03030): phosphate import ATP-binding protein PstB [K02036; EC 7.3.2.1]
* pstB_2 (RvVAT039_20480): phosphate import ATP-binding protein PstB [K02036; EC 7.3.2.1]
* RvVAT039_18820: phosphonate ABC transporter substrate-binding protein [K02044]
* RvVAT039_18830: phosphonate ABC transporter, permease protein PhnE [K02042]
* phoT (RvVAT039_18840): phosphonate ABC transporter, permease protein PhnE [K02042]
* phnC (RvVAT039_18810): phosphonates import ATP-binding protein PhnC [K02041; EC 7.3.2.2]
* nocT (RvVAT039_pl04400): nopaline-binding periplasmic protein [K10018]
* nocT (RvVAT039_pl08590): nopaline-binding periplasmic protein [K10018]
* RvVAT039_pl01110: amino acid ABC transporter substrate-binding protein [K10018]
* RvVAT039_pl01090: ABC transporter permease [K10019]
* RvVAT039_pl04420: ABC transporter permease [K10019]
* RvVAT039_pl08570: ABC transporter permease [K10019]
* RvVAT039_pl01100: arginine ABC transporter permease [K10020]
* nocQ (RvVAT039_pl04410): nopaline transport system permease protein NocQ [K10020]
* RvVAT039_pl01120: glutamine ABC transporter ATP-binding protein [K10021; EC 7.4.2.1]
* RvVAT039_pl08550: histidine/lysine/arginine/ornithine ABC transporter ATP-binding protein HisP [K10021; EC 7.4.2.1]
* RvVAT039_00490: amino acid ABC transporter substrate-binding protein [K09969]
* RvVAT039_00500: amino acid ABC transporter permease [K09970]
* RvVAT039_00510: amino acid ABC transporter permease [K09971]
* RvVAT039_00520: arginine ABC transporter ATP-binding protein [K09972; EC 7.4.2.1]
* RvVAT039_pl04290: amino acid ABC transporter substrate-binding protein [K02424]
* RvVAT039_pl04300: cysteine ABC transporter permease [K10009]
* RvVAT039_pl04310: amino acid ABC transporter ATP-binding protein [K10010; EC 7.4.2.1]
* RvVAT039_pl08560: ABC transporter permease [K23056]
* RvVAT039_pl07900: amino acid ABC transporter substrate-binding protein [K23061]
* RvVAT039_pl07970: amino acid ABC transporter substrate-binding protein [K23061]
* RvVAT039_pl08000: amino acid ABC transporter substrate-binding protein [K23061]
* RvVAT039_pl08010: ABC transporter permease [K23062]
* RvVAT039_pl08020: amino acid ABC transporter [K23063]
* RvVAT039_pl08030: amino acid ABC transporter ATP-binding protein [K23064; EC 7.4.2.1]
* braC (RvVAT039_06570): branched chain amino acid ABC transporter substrate-binding protein [K01999]
* livK (RvVAT039_08200): branched chain amino acid ABC transporter substrate-binding protein [K01999]
* RvVAT039_33810: amino acid ABC transporter [K01999]
* RvVAT039_35670: ABC transporter permease [K01999]
* RvVAT039_38200: ABC transporter substrate-binding protein [K01999]
* RvVAT039_pl00620: ABC transporter substrate-binding protein [K01999]
* RvVAT039_pl03730: ABC transporter permease [K01999]
* RvVAT039_pl03740: ABC transporter permease [K01999]
* RvVAT039_pl06090: ABC transporter substrate-binding protein [K01999]
* livH (RvVAT039_08250): branched-chain amino acid ABC transporter permease [K01997]
* RvVAT039_35650: branched-chain amino acid ABC transporter permease [K01997]
* RvVAT039_38210: branched-chain amino acid ABC transporter permease [K01997]
* RvVAT039_pl00590: branched-chain amino acid ABC transporter permease [K01997]
* RvVAT039_pl03710: branched-chain amino acid ABC transporter permease [K01997]
* RvVAT039_pl06130: branched-chain amino acid ABC transporter permease [K01997]
* RvVAT039_08240: branched-chain amino acid ABC transporter permease [K01998]
* RvVAT039_35660: branched-chain amino acid ABC transporter permease [K01998]
* RvVAT039_38220: branched-chain amino acid ABC transporter permease [K01998]
* RvVAT039_pl00580: branched-chain amino acid ABC transporter permease [K01998]
* RvVAT039_pl03720: branched-chain amino acid ABC transporter permease [K01998]
* RvVAT039_pl06120: branched-chain amino acid ABC transporter permease [K01998]
* RvVAT039_08230: ABC transporter ATP-binding protein [K01995]
* RvVAT039_35640: ABC transporter ATP-binding protein [K01995]
* livG (RvVAT039_38230): ABC transporter ATP-binding protein [K01995]
* RvVAT039_pl00610: ABC transporter ATP-binding protein [K01995]
* RvVAT039_pl03700: ABC transporter ATP-binding protein [K01995]
* RvVAT039_pl06110: ABC transporter ATP-binding protein [K01995]
* RvVAT039_08220: ABC transporter ATP-binding protein [K01996]
* RvVAT039_35680: ABC transporter ATP-binding protein [K01996]
* RvVAT039_38240: ABC transporter ATP-binding protein [K01996]
* RvVAT039_pl00600: ABC transporter ATP-binding protein [K01996]
* RvVAT039_pl03750: ABC transporter ATP-binding protein [K01996]
* RvVAT039_pl06100: ABC transporter ATP-binding protein [K01996]
* RvVAT039_pl04320: lipoprotein [K02073]
* RvVAT039_pl04350: lipoprotein [K02073]
* RvVAT039_pl04340: metal ABC transporter permease [K02072]
* metI2 (RvVAT039_pl04370): ABC transporter permease [K02072]
* metN (RvVAT039_pl04330): methionine import ATP-binding protein MetN [K02071]
* metN2 (RvVAT039_pl04360): methionine ABC transporter ATP-binding protein [K02071]
* RvVAT039_08080: urea ABC transporter substrate-binding protein [K11959]
* RvVAT039_08070: branched-chain amino acid ABC transporter permease [K11960]
* RvVAT039_08060: urea ABC transporter permease subunit UrtC [K11961]
* RvVAT039_08050: ABC transporter ATP-binding protein [K11962]
* RvVAT039_08040: ABC transporter ATP-binding protein [K11963]
* oppA (RvVAT039_26620): ABC transporter substrate-binding protein [K15580]
* RvVAT039_26610: alkaline phosphatase [K15581]
* RvVAT039_26600: peptide ABC transporter permease [K15582]
* oppD (RvVAT039_26590): peptide ABC transporter ATP-binding protein [K10823, K15583]
* RvVAT039_36900: hypothetical protein [K15583]
* oppD (RvVAT039_39890): ABC transporter ATP-binding protein [K15583]
* RvVAT039_pl01200: ABC transporter ATP-binding protein [K15583]
* RvVAT039_pl09650: peptide ABC transporter permease [K12369]
* RvVAT039_36890: diguanylate cyclase [K12370]
* RvVAT039_pl01890: nickel ABC transporter, nickel/metallophore periplasmic binding protein [K15584]
* RvVAT039_pl01900: nickel ABC transporter permease subunit NikB [K15585]
* RvVAT039_pl01190: peptide ABC transporter permease [K15586]
* nikC (RvVAT039_pl01910): nickel ABC transporter permease subunit NikC [K15586]
* nikD (RvVAT039_pl01920): nickel import ATP-binding protein NikD [K15587; EC 7.2.2.11]
* nikE (RvVAT039_pl01930): nickel import ATP-binding protein NikE [K10824; EC 7.2.2.11]
* RvVAT039_pl05130: glutathione ABC transporter substrate-binding protein [K13889]
* RvVAT039_pl05120: glutathione ABC transporter permease GsiC [K13890]
* RvVAT039_pl08050: peptide ABC transporter [K13890]
* RvVAT039_pl05110: ABC transporter permease [K13891]
* RvVAT039_pl05140: ABC transporter ATP-binding protein [K13892]
* RvVAT039_18540: ABC transporter substrate-binding protein [K13893]
* RvVAT039_18550: microcin C ABC transporter permease YejB [K13894]
* RvVAT039_18560: ABC transporter permease [K13895]
* RvVAT039_18570: ABC transporter ATP-binding protein [K13896]
* RvVAT039_09310: ABC transporter substrate-binding protein [K23227]
* RvVAT039_09300: Fe3+-hydroxamate ABC transporter permease FhuB [K23228]
* RvVAT039_09320: iron-hydroxamate transporter ATP-binding protein [K10829; EC 7.2.2.16]
* znuA (RvVAT039_32390): zinc ABC transporter substrate-binding protein [K09815]
* znuB (RvVAT039_32420): membrane protein [K09816]
* znuC (RvVAT039_32410): zinc import ATP-binding protein ZnuC [K09817; EC 7.2.2.20]
* RvVAT039_05210: biotin biosynthesis protein BioY [K03523]
* RvVAT039_23640: biotin transporter BioY [K03523]
* RvVAT039_pl12920: biotin transporter BioY [K03523]
* bioN (RvVAT039_23650): transporter [K16783]
* RvVAT039_23660: cobalt ABC transporter ATP-binding protein [K16784; EC 7.6.2.-]
* RvVAT039_21550: hypothetical protein [K10107]
* wcbD (RvVAT039_21570): capsule polysaccharide transporter [K10107]
* rkpS (RvVAT039_21560): ATP-binding protein [K09689; EC 7.6.2.12]
* RvVAT039_29000: multidrug ABC transporter substrate-binding protein [K09808]
* lolD (RvVAT039_29010): lipoprotein-releasing system ATP-binding protein LolD [K09810; EC 7.6.2.-]
* RvVAT039_15030: heme exporter protein D [K02196]
* ccmC (RvVAT039_15020): ABC transporter membrane spanning protein (heme) [K02195]
* ccmB (RvVAT039_15010): heme exporter protein B [K02194]
* ccmA (RvVAT039_15000): cytochrome c biogenesis ATP-binding export protein CcmA [K02193; EC 7.6.2.5]
* RvVAT039_27680: permease [K07091]
* RvVAT039_27670: LPS export ABC transporter permease LptG [K11720]
* RvVAT039_19850: ABC transporter ATP-binding protein [K06861; EC 7.5.2.5]
* ftsX (RvVAT039_13710): cell division protein FtsX [K09811]
* RvVAT039_13700: cell division ATP-binding protein FtsE [K09812]
* RvVAT039_18500: ABC transporter ATP-binding protein [K11085; EC 7.5.2.6]
* RvVAT039_11370: ABC export transporter fused inner membrane and ATPases [K11004]
* RvVAT039_pl02720: peptidase C39 [K11004]
* RvVAT039_27130: ABC transporter ATP-binding protein [K24821]
* RvVAT039_05950: ABC transporter ATP-binding protein [K18893]
* RvVAT039_05960: multidrug ABC transporter ATP-binding protein [K18893]
* RvVAT039_24460: protease/lipase ABC transporter permease/ATP-binding protein [K12536]
* macB (RvVAT039_25770): macrolide export ATP-binding/permease protein MacB [K05685; EC 7.6.2.-]
* exsE (RvVAT039_15550): ABC transporter permease [K02471]

[Compounds on the reference map, across all species]
Orthophosphate; L-Glutamate; D-Glucose; Heme; Manganese; Glycine; Zinc cation; L-Alanine; L-Lysine; L-Aspartate; Glutathione; Sulfate; L-Arginine; L-Glutamine; L-Serine; Copper; L-Ornithine; L-Phenylalanine; Urea; Nitrite; Sucrose; sn-Glycerol 3-phosphate; D-Fructose; Oligopeptide; Dipeptide; Choline; Glycerol; Biotin; D-Ribose; L-Leucine; Putrescine; L-Histidine; myo-Inositol; N-Acetyl-D-glucosamine; L-Proline; L-Amino acid; D-Mannose; Cobalt ion; D-Xylose; L-Valine; Cellobiose; L-Threonine; Maltose; Adenosine; Lactose; Nitrate; Taurine; Riboflavin; L-Arabinose; HCO3-; Nickel; Inosine; Uridine; Spermidine; Thiosulfate; Deoxyguanosine; D-Galacturonate; Lipopolysaccharide; Thiamine; Xylitol; Guanosine; Mannitol; L-Isoleucine; 5-Aminolevulinate; Pectate; Cytidine; Carnitine; L-Cystine; Raffinose; Erythritol; Deoxyuridine; Deoxyadenosine; Betaine; D-Sorbitol; D-Methionine; Phospholipid; Deoxycytidine; Choline sulfate; Cyclomaltodextrin; alpha,alpha-Trehalose; Orthophosphoric monoester; Hydroxyproline; Inositol 1-phosphate; 4-Trimethylammoniobutanoate; 4-Amino-5-hydroxymethyl-2-methylpyrimidine; Sodium cation; Cyanate; D-Allose; Phthalate; Xylobiose; Bacitracin; Chitobiose; Nopaline; D-Rhamnose; Xanthosine; Lipoprotein; Maltotriose; Maltodextrin; Oleandomycin; Isomaltotriose; Digalacturonate; 2-Aminoethylphosphonate; Galactose oligosaccharide; Methyl beta-D-galactoside; (E)-4-(Trimethylammonio)but-2-enoate; Octopine; Ciprofloxacin; Melibiose; Deoxyinosine; Vitamin B12; Fe(III)hydroxamate; Fe(III)dicitrate; Fe-enterobactin; Molybdate; Norfloxacin; Capsular polysaccharide; Lipo-oligosaccharide; Teichoic acid; Hemine; Sparfloxacin; Moxifloxacin; Polymyxin B; Colistin sulfate; Fe2+; Fe3+; Alkanesulfonate; Coelichelin; AI-2; Mannopine; Nickel(2+); N-Formyl-4-amino-5-aminomethyl-2-methylpyrimidine; alpha-1,5-L-Arabinobiose; alpha-1,5-L-Arabinotriose; alpha-1,5-L-Arabinotetraose; Aldotetraouronic acid; Tungstate; D-Galactofuranose; S-Methyl-L-cysteine; Maltotetraose
